Vesicle trafficking > post-Golgi trafficking > vesicle tethering > RAB-GTPase activities > A-class RAB GTPase
Setaria italica, MapMan bin assignment (PLAZA 5.0)

Identifier: 22.3.4.1.1
Parent bin: Vesicle trafficking > post-Golgi trafficking > vesicle tethering > RAB-GTPase activities

Genes assigned to this bin (17):
Seita.9G030400, Seita.3G178100, Seita.2G177800, Seita.5G381400, Seita.3G145900, Seita.3G292700, Seita.2G162900, Seita.4G279400, Seita.9G016900, Seita.3G070500, Seita.9G510500, Seita.2G403500, Seita.4G179100, Seita.6G217700, Seita.2G282900, Seita.9G387600, Seita.9G248600
